EMBL GEMs Amycolatopsis nigrescens CSC17Ta 90: Transport, Outer Membrane
Organism: Amycolatopsis nigrescens CSC17Ta 90
18 reactions and 1 gene.
The model file names no subsystems; reactions are grouped by the subsystem or pathway that their identifiers have in BiGG, VMH, KEGG or MetaCyc, so a group may be only a fragment of its pathway.

1. Ketogluconate transport via diffusion  extracellular to periplasm
   2-Dehydro-D-gluconate [extracellular space] <-> 2-Dehydro-D-gluconate [periplasm]

2. 3,4DHBZt2
   3,4-Dihydroxybenzoate [extracellular space] <-> 3,4-Dihydroxybenzoate [periplasm]

3. 3-methylbutanoic acid transport via diffusion (extracellular to periplasm)
   3-Methylbutanoic acid [extracellular space] <-> 3-Methylbutanoic acid [periplasm]

4. 4-Hydroxybenzoate transport (extracellular)
   4-Hydroxybenzoate [extracellular space] <-> 4-Hydroxybenzoate [periplasm]

5. N-acetylneuraminate transport via diffusion (extracellular to periplasm)
   N-Acetylneuraminate [extracellular space] <-> N-Acetylneuraminate [periplasm]

6. Adenosine transport via diffusion (extracellular to periplasm)
   Adenosine [extracellular space] <-> Adenosine [periplasm]

7. Arsenate transporter (extracellular to periplasm)
   Arsenate [extracellular space] <-> Arsenate [periplasm]

8. Benzaldehyde transport via diffusion (Extra-organism to periplasm)
   Benzaldehyde [periplasm] <-> Benzaldehyde [extracellular space]

9. Benzoate transport via diffusion (extracellular to periplasm)
   Benzoate [extracellular space] <-> Benzoate [periplasm]

10. Deoxyadenosine transport via diffusion (extracellular to periplasm)
   Deoxyadenosine [extracellular space] <-> Deoxyadenosine [periplasm]

11. Deoxycytidine transport via diffusion (extracellular to periplasm)
   Deoxycytidine [extracellular space] <-> Deoxycytidine [periplasm]

12. Fatty acid (dodecanoate) transport via facilitated irreversible diffusion (extracellular to periplasm)
   Dodecanoate (n-C12:0) [extracellular space] -> Dodecanoate (n-C12:0) [periplasm]

13. 4-hydroxyphenylacetate transport via diffusion (extracellular to periplasm)
   4-Hydroxyphenylacetate [extracellular space] <-> 4-Hydroxyphenylacetate [periplasm]
   Genes: WP_020669145.1

14. Inosine transport via diffusion (extracellular to periplasm)
   Inosine [extracellular space] <-> Inosine [periplasm]

15. Octadecenoate (n-C18:1) transport via facilitated irreversible diffusion (extracellular to periplasm)
   Octadecenoate (n-C18:1) [extracellular space] -> Octadecenoate (n-C18:1) [periplasm]

16. Protoheme transport irreversible out via diffusion (periplasm to extracellular)
   Protoheme [periplasm] -> Protoheme [extracellular space]

17. T4HCINNM transport via diffusion  extracellular to periplasm
   Trans 4 Hydroxycinnamate [extracellular space] <-> Trans 4 Hydroxycinnamate [periplasm]

18. Tetradecanoate transport via facilitated irreversible diffusion (extracellular to periplasm)
   Tetradecanoate (n-C14:0) [extracellular space] -> Tetradecanoate (n-C14:0) [periplasm]